L-lysine degradation via saccharopine pathway in Phascolarctos cinereus

Class: Amino-acid degradation. Proteins placed by automatic annotation (unreviewed entries).

Sub-pathway: glutaryl-CoA from L-lysine
Step 1 of 6: saccharopine dehydrogenase (NAD(+), L-glutamate-forming) (EC 1.5.1.9); saccharopine dehydrogenase (NADP(+), L-lysine-forming) (EC 1.5.1.8). Genes: AASS (A0A6P5ISX4)
  L-saccharopine + NAD(+) + H2O = (S)-2-amino-6-oxohexanoate + L-glutamate + NADH + H(+) [RHEA:24520]
  L-saccharopine + NADP(+) + H2O = L-lysine + 2-oxoglutarate + NADPH + H(+) [RHEA:19373]
Step 6 of 6: dihydrolipoyllysine-residue succinyltransferase (EC 2.3.1.61). Genes: DLST (A0A6P5K8X2)
  N(6)-[(R)-dihydrolipoyl]-L-lysyl-[protein] + succinyl-CoA = N(6)-[(R)-S(8)-succinyldihydrolipoyl]-L-lysyl-[protein] + CoA [RHEA:15213]
